A KEGG organism pathway
Organism: Janthinobacterium tructae (Prokaryotes > Bacteria > Betaproteobacteria > Janthinobacterium)
Projected from a reference pathway through KEGG orthologs, so not all of it need apply to this organism.

Reactions
* D-Glucose 1-phosphate => UDP-glucose. UTP + D-Glucose 1-phosphate <=> Diphosphate + UDP-glucose (R00289, EC 2.7.7.9). Catalysed by UTP--glucose-1-phosphate uridylyltransferase: galU (FJQ89_02135); UTP---glucose-1-phosphate uridylyltransferase: FJQ89_25130.
* D-Glucose 1-phosphate <=> D-Glucose 6-phosphate (R08639, EC 5.4.2.2). Catalysed by phosphoglucomutase: FJQ89_13360; phosphomannomutase / phosphoglucomutase: FJQ89_14485.
* D-Glucose => D-Glucose 6-phosphate. ATP + D-Glucose <=> ADP + D-Glucose 6-phosphate (R00299, EC 2.7.1.2). Catalysed by glucokinase: FJQ89_01375, FJQ89_23585.
* D-Glucose 6-phosphate <=> D-Fructose 6-phosphate (R00771, EC 5.3.1.9). Catalysed by glucose-6-phosphate isomerase: FJQ89_12390.
* UDP-glucose + D-Glucose 6-phosphate => alpha,alpha'-Trehalose 6-phosphate. UDP-glucose + alpha-D-Glucose 6-phosphate <=> UDP + alpha,alpha'-Trehalose 6-phosphate (R02737, EC 2.4.1.15). Catalysed by trehalose 6-phosphate synthase: FJQ89_03635.
* alpha,alpha'-Trehalose 6-phosphate => alpha,alpha-Trehalose. alpha,alpha'-Trehalose 6-phosphate + H2O <=> alpha,alpha-Trehalose + Orthophosphate (R02778, EC 3.1.3.12). Catalysed by trehalose 6-phosphate phosphatase: otsB (FJQ89_03640).
* Cellobiose => D-Glucose. Cellobiose + H2O <=> 2 D-Glucose (R00306, EC 3.2.1.21). Catalysed by beta-glucosidase: FJQ89_06230; beta-glucosidase: FJQ89_24885.
* Cellodextrin => Cellobiose + D-Glucose. Cellodextrin + (n-2) H2O <=> (n-2) D-Glucose + Cellobiose (R02887, EC 3.2.1.21). Catalysed by beta-glucosidase: FJQ89_06230; beta-glucosidase: FJQ89_24885.
* Starch <=> Dextrin + Maltose (R02112, EC 3.2.1.1). Catalysed by alpha-amylase: FJQ89_00460.
* Maltose => D-Glucose. Maltose + H2O <=> 2 D-Glucose (R00028, EC 3.2.1.20). Catalysed by alpha-glucosidase: FJQ89_00485, FJQ89_03390.
* Dextrin => D-Glucose. Dextrin + H2O <=> D-Glucose + Dextrin (R01791, EC 3.2.1.10). Catalysed by oligo-1,6-glucosidase: FJQ89_06740, FJQ89_06945.
* Maltodextrin => Maltose. Maltodextrin + H2O <=> Maltose (R11262, EC 3.2.1.1). Catalysed by alpha-amylase: FJQ89_00460.
* Sucrose => D-Glucose + D-Fructose. Sucrose + H2O <=> D-Fructose + D-Glucose (R00801, EC 3.2.1.10, 3.2.1.20). Catalysed by oligo-1,6-glucosidase: FJQ89_06740, FJQ89_06945; alpha-glucosidase: FJQ89_00485, FJQ89_03390.
* D-Fructose => D-Fructose 6-phosphate. ATP + D-Fructose <=> ADP + D-Fructose 6-phosphate (R00760, EC 2.7.1.4). Catalysed by fructokinase: FJQ89_01360.
* Sucrose => D-Fructose + Amylose. Sucrose + Amylose <=> D-Fructose + Amylose (R01823, EC 2.4.1.4). Catalysed by amylosucrase: FJQ89_16605.
* Isomaltose => D-Glucose. Isomaltose + H2O <=> alpha-D-Glucose + D-Glucose (R01718, EC 3.2.1.10). Catalysed by oligo-1,6-glucosidase: FJQ89_06740, FJQ89_06945.
* beta-D-Glucoside => D-Glucose. beta-D-Glucoside + H2O <=> D-Glucose + ROH (R03527, EC 3.2.1.21). Catalysed by beta-glucosidase: FJQ89_06230; beta-glucosidase: FJQ89_24885.

The pathway described above: Starch and sucrose metabolism - Janthinobacterium tructae
KEGG pathway jas00500
Class: Metabolism > Carbohydrate metabolism
